Pathway: beta-Alanine metabolism - Coprothermobacter proteolyticus
KEGG pathway cpo00410
Organism: Coprothermobacter proteolyticus (Prokaryotes > Bacteria > Coprothermobacterota > Coprothermobacter)
The steps and any description are KEGG's general ones. This genome's genes are matched to them by orthology.
Class: Metabolism > Metabolism of other amino acids

## Reactions
  beta-Alanine <=> 3-Oxopropanoate. beta-Alanine + 2-Oxoglutarate <=> 3-Oxopropanoate + L-Glutamate (R00908, EC 2.6.1.19). Catalysed by 4-aminobutyrate aminotransferase: COPRO5265_1072.
  beta-Alanine => Pantothenate. ATP + (R)-Pantoate + beta-Alanine <=> AMP + Diphosphate + Pantothenate (R02473, EC 6.3.2.1). Catalysed by pantoate--beta-alanine ligase: COPRO5265_0605.
  L-Aspartate => beta-Alanine. L-Aspartate <=> beta-Alanine + CO2 (R00489, EC 4.1.1.11). Catalysed by aspartate 1-decarboxylase: COPRO5265_0604.
